N-acetylmuramate degradation in Microvirga thermotolerans

Class: Amino-sugar metabolism. Proteins placed by automatic annotation (unreviewed entries).

Member: N-acetylmuramic acid 6-phosphate etherase (EC 4.2.1.126). Genes: murQ (GDR74_16900, A0A5P9JZR7)
  N-acetyl-D-muramate 6-phosphate + H2O = N-acetyl-D-glucosamine 6-phosphate + (R)-lactate [RHEA:26410]
